Pathway: Glyoxylate and dicarboxylate metabolism - Phascolarctos cinereus (koala)
KEGG pathway pcw00630
Organism: Phascolarctos cinereus (koala) (Eukaryotes > Animals > Mammals > other Metatheria)
Derived from the reference map by orthology, which does not show that the pathway is active here.
Class: Metabolism > Carbohydrate metabolism

[Propanoyl-CoA metabolism, propanoyl-CoA => succinyl-CoA (module M00741, complete in this genome)]
(1) Propanoyl-CoA => (S)-Methylmalonyl-CoA. ATP + Propanoyl-CoA + HCO3- <=> ADP + Orthophosphate + (S)-Methylmalonyl-CoA (R01859, EC 6.4.1.3). Catalysed by propionyl-CoA carboxylase alpha subunit: PCCA (110192687); propionyl-CoA carboxylase beta subunit: PCCB (110208202).
(2) (S)-Methylmalonyl-CoA => (R)-Methylmalonyl-CoA. (R)-Methylmalonyl-CoA <=> (S)-Methylmalonyl-CoA (R02765, EC 5.1.99.1). Catalysed by methylmalonyl-CoA/ethylmalonyl-CoA epimerase: MCEE (110195733).
(3) (R)-Methylmalonyl-CoA <=> Succinyl-CoA (R00833, EC 5.4.99.2). Catalysed by methylmalonyl-CoA mutase: MMUT (110213501).

[Photorespiration (module M00532, partly present)]
(1) D-Ribulose 1,5-bisphosphate => 2-Phosphoglycolate + 3-Phospho-D-glycerate. Reaction R03140. No gene is listed for this step.
(2) 2-Phosphoglycolate => Glycolate. 2-Phosphoglycolate + H2O <=> Glycolate + Orthophosphate (R01334, EC 3.1.3.18). Catalysed by phosphoglycolate phosphatase: PGP (110221946).
(3) Glycolate + Oxygen <=> Glyoxylate + Hydrogen peroxide (R00475, EC 1.1.3.15). Catalysed by (S)-2-hydroxy-acid oxidase: HAO1 (110207876), HAO2 (110219627).
(4) Hydrogen peroxide => Oxygen. 2 Hydrogen peroxide <=> Oxygen + 2 H2O (R00009, EC 1.11.1.6). Catalysed by catalase: CAT (110192623).
(5) From the product of step 3: Glyoxylate + L-Glutamate => 2-Oxoglutarate + Glycine. Glycine + 2-Oxoglutarate <=> Glyoxylate + L-Glutamate (R00372, EC 2.6.1.44). Catalysed by alanine-glyoxylate transaminase / (R)-3-amino-2-methylpropionate-pyruvate transaminase: AGXT2 (110214612); alanine-glyoxylate transaminase / serine-glyoxylate transaminase / serine-pyruvate transaminase: AGXT (110210154).
- Alternative to step 5: Glyoxylate => Glycine. L-Alanine + Glyoxylate <=> Pyruvate + Glycine (R00369, EC 2.6.1.44). Catalysed by alanine-glyoxylate transaminase / (R)-3-amino-2-methylpropionate-pyruvate transaminase: AGXT2; alanine-glyoxylate transaminase / serine-glyoxylate transaminase / serine-pyruvate transaminase: AGXT.
(6) Glycine => L-Serine. 5,10-Methylenetetrahydrofolate + Glycine + H2O <=> Tetrahydrofolate + L-Serine (R00945, EC 2.1.2.1). Catalysed by glycine hydroxymethyltransferase: SHMT1 (110194808), SHMT2 (110210966).
(7) L-Serine + Glyoxylate <=> Hydroxypyruvate + Glycine (R00588, EC 2.6.1.45). Catalysed by alanine-glyoxylate transaminase / serine-glyoxylate transaminase / serine-pyruvate transaminase: AGXT.
(8) Hydroxypyruvate => D-Glycerate. D-Glycerate + NAD+ <=> Hydroxypyruvate + NADH + H+ (R01388, EC 1.1.1.81). Catalysed by glyoxylate/hydroxypyruvate reductase: GRHPR (110220544). Alternatively: D-Glycerate + NADP+ <=> Hydroxypyruvate + NADPH + H+ (R01392, EC 1.1.1.79, 1.1.1.81). Catalysed by glyoxylate/hydroxypyruvate reductase: GRHPR.
(9) D-Glycerate => 3-Phospho-D-glycerate. Reaction R01514. No gene is listed for this step.
(10) From the product of step 7: Glycine => Ammonia. Glycine + Tetrahydrofolate + NAD+ <=> 5,10-Methylenetetrahydrofolate + Ammonia + CO2 + NADH + H+ (R01221, EC 1.4.1.27). Catalysed by glycine cleavage system P protein (glycine dehydrogenase): GLDC (110221657); dihydrolipoyl dehydrogenase: DLD (110207017); glycine cleavage system T protein (aminomethyltransferase): AMT (110216902); glycine cleavage system H protein: 110212353, GCSH (110212637).

[Glyoxylate cycle (module M00012, partly present)]
(1) Acetyl-CoA + Oxaloacetate <=> Citrate. Citrate + CoA <=> Acetyl-CoA + H2O + Oxaloacetate (R00351, EC 2.3.3.1). Catalysed by citrate synthase: CS (110210928).
(2) Citrate <=> cis-Aconitate. Citrate <=> cis-Aconitate + H2O (R01325, EC 4.2.1.3). Catalysed by aconitate hydratase: ACO1 (110200833), ACO2 (110205836).
(3) cis-Aconitate <=> Isocitrate. Isocitrate <=> cis-Aconitate + H2O (R01900, EC 4.2.1.3). Catalysed by aconitate hydratase: ACO1, ACO2.
(4) Isocitrate => Glyoxylate. Reaction R00479. No gene is listed for this step.
(5) Acetyl-CoA + Glyoxylate => (S)-Malate. Reaction R00472 or R00473 then R10612. No gene is listed for this step.
(6) (S)-Malate <=> Oxaloacetate. (S)-Malate + NAD+ <=> Oxaloacetate + NADH + H+ (R00342, EC 1.1.1.37). Catalysed by malate dehydrogenase: MDH1 (110207709); malate dehydrogenase: MDH2 (110221172).

[Further reactions]
- Acetyl-CoA => Acetoacetyl-CoA. 2 Acetyl-CoA <=> CoA + Acetoacetyl-CoA (R00238, EC 2.3.1.9). Catalysed by acetyl-CoA C-acetyltransferase: ACAT2 (110208607), ACAT1 (110214997).
- (2S)-Ethylmalonyl-CoA <=> (2R)-Ethylmalonyl-CoA (R09979, EC 5.1.99.1). Catalysed by methylmalonyl-CoA/ethylmalonyl-CoA epimerase: MCEE.
- Glycolate <=> Glyoxylate. Glycolate + NADP+ <=> Glyoxylate + NADPH + H+ (R00465, EC 1.1.1.79). Catalysed by glyoxylate/hydroxypyruvate reductase: GRHPR.
- L-Glutamate => L-Glutamine. ATP + L-Glutamate + Ammonia <=> ADP + Orthophosphate + L-Glutamine (R00253, EC 6.3.1.2). Catalysed by glutamine synthetase: GLUL (110206833).
- Hydroxypyruvate <=> 2-Hydroxy-3-oxopropanoate (R01394, EC 5.3.1.22). Catalysed by hydroxypyruvate isomerase: HYI (110194325).
- D-Glycerate => 2-Phospho-D-glycerate. D-Glycerate + ATP <=> 2-Phospho-D-glycerate + ADP (R08572, EC 2.7.1.165). Catalysed by glycerate 2-kinase: GLYCTK (110197546).
- Acetate => Acetyl-CoA. ATP + Acetate + CoA <=> AMP + Diphosphate + Acetyl-CoA (R00235, EC 6.2.1.1). Catalysed by acetyl-CoA synthetase: ACSS1 (110209027), ACSS2 (110216770).
- 4-Hydroxy-2-oxoglutarate <=> Pyruvate + Glyoxylate (R00470, EC 4.1.3.16). Catalysed by 4-hydroxy-2-oxoglutarate aldolase: HOGA1 (110215427).
- N-Formylderivatives => Formate. L-Formylkynurenine + H2O <=> Formate + L-Kynurenine (R01959, EC 3.5.1.9). Catalysed by arylformamidase: AFMID (110193878).

[Compounds on the reference map, across all species]
Oxygen; CO2; Ammonia; Pyruvate; Acetyl-CoA; L-Glutamate; 2-Oxoglutarate; Hydrogen peroxide; Acetate; Oxaloacetate; Glycine; Succinate; Glyoxylate; L-Aspartate; Formate; L-Glutamine; L-Serine; Succinyl-CoA; Propanoyl-CoA; Glycerone phosphate; Butanoyl-CoA; (S)-Malate; Citrate; Glycolate; Hydroxypyruvate; 3-Phospho-D-glycerate; Oxalate; D-Glycerate; Glycolaldehyde; Isocitrate; Oxalyl-CoA; Acetoacetyl-CoA; cis-Aconitate; meso-Tartaric acid; 2-Phospho-D-glycerate; (S)-Methylmalonyl-CoA; Formyl-CoA; Crotonoyl-CoA; Pentanoyl-CoA; (R,R)-Tartaric acid; Dihydroxyfumarate; 2-Phosphoglycolate; 4-Hydroxy-2-oxoglutarate; 2-Hydroxy-3-oxopropanoate; D-Ribulose 1,5-bisphosphate; (R)-Methylmalonyl-CoA; Ethylene glycol; Mesaconate; 3-Ethylmalate; 3-Oxalomalate; 3-Propylmalate; Formyl phosphate; 2-Hydroxy-3-oxoadipate; 2-Hydroxy-3-oxosuccinate; trans-2,3-Epoxysuccinate; (R)-3-Hydroxybutanoyl-CoA; L-threo-3-Methylaspartate; L-Malyl-CoA; Iminoaspartate; L-erythro-3-Methylmalyl-CoA; 2-Methylfumaryl-CoA; N-Formylderivatives; (2S)-Ethylmalonyl-CoA; (2S)-Methylsuccinyl-CoA; D-erythro-3-Hydroxyaspartate; (2R)-Ethylmalonyl-CoA; D-Ribulose 1-phosphate

[Modules complete in this genome]
- Propanoyl-CoA metabolism, propanoyl-CoA => succinyl-CoA (M00741)
- Glycine cleavage system (M00621)

[Related pathways]
- Glycolysis / Gluconeogenesis; Citrate cycle (TCA cycle); Pentose phosphate pathway; Ascorbate and aldarate metabolism; Fatty acid degradation; Purine metabolism; Alanine, aspartate and glutamate metabolism; Glycine, serine and threonine metabolism; Cysteine and methionine metabolism; Pyruvate metabolism; Vitamin B6 metabolism; Nitrogen metabolism
